Organism: Cyclobacterium lianum. Proteins placed by automatic annotation (unreviewed entries).

Sub-pathway: N(2)-acetyl-L-ornithine from L-glutamate
Step 1 of 4: amino-acid N-acetyltransferase (EC 2.3.1.1); glutamate N-acetyltransferase (EC 2.3.1.35). Genes: argJ (SAMN04488057_106205, A0A1M7NZV0)
  L-glutamate + acetyl-CoA = N-acetyl-L-glutamate + CoA + H(+) [RHEA:24292]
  N(2)-acetyl-L-ornithine + L-glutamate = N-acetyl-L-glutamate + L-ornithine [RHEA:15349]
Step 2 of 4: acetylglutamate kinase (EC 2.7.2.8). Genes: argB (SAMN04488057_10393, A0A1M7L3Y5), argB (SAMN04488057_106208, A0A1M7P1C5)
  N-acetyl-L-glutamate + ATP = N-acetyl-L-glutamyl 5-phosphate + ADP [RHEA:14629]
Step 3 of 4: N-acetyl-gamma-glutamyl-phosphate reductase (EC 1.2.1.38). Genes: argC (SAMN04488057_10390, A0A1M7L3B2), argC (SAMN04488057_106206, A0A1M7NZX8)
  N-acetyl-L-glutamate 5-semialdehyde + phosphate + NADP(+) = N-acetyl-L-glutamyl 5-phosphate + NADPH + H(+) [RHEA:21588]
Step 4 of 4: acetylornithine transaminase (EC 2.6.1.11). Genes: argD (SAMN04488057_106207, A0A1M7NZU1)
  N(2)-acetyl-L-ornithine + 2-oxoglutarate = N-acetyl-L-glutamate 5-semialdehyde + L-glutamate [RHEA:18049]

Sub-pathway: carbamoyl phosphate from bicarbonate
Step 1 of 1: carbamoyl-phosphate synthase (glutamine-hydrolyzing) (EC 6.3.5.5). Genes: carA (SAMN04488057_109110, A0A1M7PL02)
  hydrogencarbonate + L-glutamine + 2 ATP + H2O = carbamoyl phosphate + L-glutamate + 2 ADP + phosphate + 2 H(+) [RHEA:18633]
  L-glutamine + H2O = L-glutamate + NH4(+) [RHEA:15889]

Sub-pathway: L-arginine from L-ornithine and carbamoyl phosphate
Step 3 of 3: argininosuccinate lyase (EC 4.3.2.1). Genes: argH (SAMN04488057_10395, A0A1M7L4A0)
  2-(N(omega)-L-arginino)succinate = fumarate + L-arginine [RHEA:24020]

Not placed at a step:
Member: N-succinylornithine carbamoyltransferase (EC 2.1.3.11). Genes: argF' (SAMN04488057_10392, A0A1M7L440)
  N(2)-succinyl-L-ornithine + carbamoyl phosphate = N(2)-succinyl-L-citrulline + phosphate + H(+) [RHEA:25884]
Other members. Genes: SAMN04488057_10389 (A0A1M7L551)

Pathway: L-arginine biosynthesis (amino-acid biosynthesis) in Cyclobacterium lianum.
